MapMan bin: Protein modification > glycosylation > N-linked glycosylation > complex N-glycan maturation
Species: Chenopodium quinoa
Database: MapMan bin assignment (MapMan store resource 546)
Identifier: 18.1.1.6
Parent bin: Protein modification > glycosylation > N-linked glycosylation
Child terms with annotated genes: Protein modification > glycosylation > N-linked glycosylation > complex N-glycan maturation > class-I glucosidase I (2); Protein modification > glycosylation > N-linked glycosylation > complex N-glycan maturation > alpha-1,4-fucosyltransferase (2); Protein modification > glycosylation > N-linked glycosylation > complex N-glycan maturation > class-II glucosidase II heterodimer (3); Protein modification > glycosylation > N-linked glycosylation > complex N-glycan maturation > class-I alpha-mannosidase I (2); Protein modification > glycosylation > N-linked glycosylation > complex N-glycan maturation > class-II alpha-mannosidase II (2); Protein modification > glycosylation > N-linked glycosylation > complex N-glycan maturation > N-acetylglucosamine transferase (GnT-I) (2); Protein modification > glycosylation > N-linked glycosylation > complex N-glycan maturation > N-acetylglucosaminyltransferase (GnT-II) (2); Protein modification > glycosylation > N-linked glycosylation > complex N-glycan maturation > beta-1,2-xylosyltransferase (2); Protein modification > glycosylation > N-linked glycosylation > complex N-glycan maturation > alpha-1,3-fucosyltransferase (2); Protein modification > glycosylation > N-linked glycosylation > complex N-glycan maturation > beta-1,3-galactosyltransferase (1)

Protein modification > glycosylation > N-linked glycosylation > complex N-glycan maturation > class-I glucosidase I (2):
aur62024129-ra, aur62005598-ra

Protein modification > glycosylation > N-linked glycosylation > complex N-glycan maturation > alpha-1,4-fucosyltransferase (2):
- aur62004634-ra
- aur62022702-ra

Protein modification > glycosylation > N-linked glycosylation > complex N-glycan maturation > class-II glucosidase II heterodimer (3):
aur62006878-ra aur62012168-ra aur62022805-ra

Protein modification > glycosylation > N-linked glycosylation > complex N-glycan maturation > class-I alpha-mannosidase I (2):
aur62025646-ra aur62001357-ra

Protein modification > glycosylation > N-linked glycosylation > complex N-glycan maturation > class-II alpha-mannosidase II (2):
aur62014574-ra, aur62039387-ra

Protein modification > glycosylation > N-linked glycosylation > complex N-glycan maturation > N-acetylglucosamine transferase (GnT-I) (2):
- aur62010173-ra
- aur62013174-ra

Protein modification > glycosylation > N-linked glycosylation > complex N-glycan maturation > N-acetylglucosaminyltransferase (GnT-II) (2):
aur62015007-ra, aur62029116-ra

Protein modification > glycosylation > N-linked glycosylation > complex N-glycan maturation > beta-1,2-xylosyltransferase (2):
aur62015931-ra aur62040678-ra

Protein modification > glycosylation > N-linked glycosylation > complex N-glycan maturation > alpha-1,3-fucosyltransferase (2):
- aur62011449-ra
- aur62016610-ra

Protein modification > glycosylation > N-linked glycosylation > complex N-glycan maturation > beta-1,3-galactosyltransferase (1):
aur62005803-ra
